Monobactam biosynthesis - Pseudomonas nanhaiensis
KEGG pathway pnn00261
Organism: Pseudomonas nanhaiensis (Prokaryotes > Bacteria > other Gammaproteobacteria > Halopseudomonas)
Derived from the reference map by orthology, which does not show that the pathway is active here.
Only part of this genome's gene assignments is listed here.
Class: Metabolism > Biosynthesis of other secondary metabolites

Monobactams are beta-lactam antibiotics containing a monocyclic beta-lactam nucleus, which is structurally different from penicillin and cephalosporin core structures with another fused ring. This diagram shows biosynthesis of nocardicin A, a naturally occurring monobactam, via the pentapeptide formed by condensation of L-4-hydroxyphenylglycine (L-pHPG), L-arginine and L-serine. Other naturally occurring monobactams are also shown but the biosynthetic pathway is not yet fully characterized. Sulfazecin and other 3-aminomonobactamic acid derivatives are derived from serine or threonine, and tabtoxinine-beta-lactam is a phytotoxin. Aztreonam, a synthetic monobactam originally isolated as SQ 26,180 from Chromobacterium violaceum, is the first clinically used monobactam.

## Reactions
L-Aspartate => 4-Phospho-L-aspartate. ATP + L-Aspartate <=> ADP + 4-Phospho-L-aspartate (R00480, EC 2.7.2.4). Catalysed by aspartate kinase: KEM63_04670, KEM63_11615.
Sulfate => Adenylyl sulfate. ATP + Sulfate <=> Diphosphate + Adenylyl sulfate (R00529, EC 2.7.7.4). Catalysed by bifunctional enzyme CysN/CysC: cysN (KEM63_13570); sulfate adenylyltransferase subunit 2: cysD (KEM63_13580).
Pyruvate + L-Aspartate 4-semialdehyde => (2S,4S)-4-Hydroxy-2,3,4,5-tetrahydrodipicolinate. L-Aspartate 4-semialdehyde + Pyruvate <=> (2S,4S)-4-Hydroxy-2,3,4,5-tetrahydrodipicolinate + H2O (R10147, EC 4.3.3.7). Catalysed by 4-hydroxy-tetrahydrodipicolinate synthase: KEM63_11845.
(2S,4S)-4-Hydroxy-2,3,4,5-tetrahydrodipicolinate => 2,3,4,5-Tetrahydrodipicolinate. 2,3,4,5-Tetrahydrodipicolinate + NAD+ + H2O <=> (2S,4S)-4-Hydroxy-2,3,4,5-tetrahydrodipicolinate + NADH + H+ (R04198, EC 1.17.1.8). Catalysed by 4-hydroxy-tetrahydrodipicolinate reductase: dapB (KEM63_14560).
(2S,4S)-4-Hydroxy-2,3,4,5-tetrahydrodipicolinate => 2,3,4,5-Tetrahydrodipicolinate. 2,3,4,5-Tetrahydrodipicolinate + NADP+ + H2O <=> (2S,4S)-4-Hydroxy-2,3,4,5-tetrahydrodipicolinate + NADPH + H+ (R04199, EC 1.17.1.8). Catalysed by 4-hydroxy-tetrahydrodipicolinate reductase: dapB.
(S)-4-Hydroxymandelate => 4-Hydroxyphenylglyoxylate. (S)-4-Hydroxymandelate + Oxygen <=> 4-Hydroxyphenylglyoxylate + Hydrogen peroxide (R06633, EC 1.1.3.46). Catalysed by 4-hydroxymandelate oxidase: KEM63_07345.

## Other genes on the map
asd (KEM63_07100): aspartate-semialdehyde dehydrogenase [K00133; EC 1.2.1.11]
KEM63_07105: aspartate-semialdehyde dehydrogenase [K00133; EC 1.2.1.11]
